Glycolysis in Mucilaginibacter mallensis

Class: Carbohydrate degradation. Proteins placed by automatic annotation (unreviewed entries).

Sub-pathway: D-glyceraldehyde 3-phosphate and glycerone phosphate from D-glucose
Step 2 of 4: glucose-6-phosphate isomerase (EC 5.3.1.9). Genes: pgi (SAMN05216490_0428, A0A1H1NYU0)
  alpha-D-glucose 6-phosphate = beta-D-fructose 6-phosphate [RHEA:11816]
Step 3 of 4: 6-phosphofructokinase (EC 2.7.1.11). Genes: pfkA (SAMN05216490_1144, A0A1H1S5X5), pfkA (SAMN05216490_4698, A0A1H2C761)
  beta-D-fructose 6-phosphate + ATP = beta-D-fructose 1,6-bisphosphate + ADP + H(+) [RHEA:16109]
Step 4 of 4: fructose-bisphosphate aldolase (EC 4.1.2.13). Genes: SAMN05216490_1731 (A0A1H1URC9)
  beta-D-fructose 1,6-bisphosphate = D-glyceraldehyde 3-phosphate + dihydroxyacetone phosphate [RHEA:14729]

Sub-pathway: D-glyceraldehyde 3-phosphate from glycerone phosphate
Step 1 of 1: triose-phosphate isomerase (EC 5.3.1.1). Genes: tpiA (SAMN05216490_3288, A0A1H1ZX99)
  D-glyceraldehyde 3-phosphate = dihydroxyacetone phosphate [RHEA:18585]

Sub-pathway: pyruvate from D-glyceraldehyde 3-phosphate
Step 2 of 5: phosphoglycerate kinase (EC 2.7.2.3). Genes: pgk (SAMN05216490_0486, A0A1H1P7T6)
  (2R)-3-phosphoglycerate + ATP = (2R)-3-phospho-glyceroyl phosphate + ADP [RHEA:14801]
Step 3 of 5: phosphoglycerate mutase (2,3-diphosphoglycerate-dependent) (EC 5.4.2.11); phosphoglycerate mutase (2,3-diphosphoglycerate-independent) (EC 5.4.2.12). Genes: gpmI (SAMN05216490_1479, A0A1H1TMF2), gpmA (SAMN05216490_2974, A0A1H1Z5N5)
  (2R)-2-phosphoglycerate = (2R)-3-phosphoglycerate [RHEA:15901]
Step 4 of 5: phosphopyruvate hydratase (EC 4.2.1.11). Genes: eno (SAMN05216490_0829, A0A1H1QQV6)
  (2R)-2-phosphoglycerate = phosphoenolpyruvate + H2O [RHEA:10164]
Step 5 of 5: pyruvate kinase (EC 2.7.1.40). Genes: SAMN05216490_0094 (A0A1H1MJ58)
  pyruvate + ATP = phosphoenolpyruvate + ADP + H(+) [RHEA:18157]
